Organism: Prunus avium. Proteins placed by automatic annotation (unreviewed entries).

Other members. Genes: LOC110745804 (A0A6P5R9Q6), LOC110753142 (A0A6P5S4U3), LOC110759644 (A0A6P5SKE5), LOC110759772 (A0A6P5SKX8), LOC110759643 (A0A6P5ST67), LOC110759647 (A0A6P5ST72), LOC110759645 (A0A6P5SUY0), LOC110762049 (A0A6P5SVK9), LOC110763971 (A0A6P5T5R0), LOC110763981 (A0A6P5T633), LOC110766786 (A0A6P5TEU3), LOC110768882 (A0A6P5TN26)

Pathway: oxylipin biosynthesis (lipid metabolism) in Prunus avium.
